thioredoxin pathway

Organism: Populus trichocarpa
Source: PoplarCyc Gramene table (computationally predicted pathway/genome database)

Reactions in order:
1. an oxidized thioredoxin + NADPH + H+ => a reduced thioredoxin + NADP+ (EC 1.8.1.9; THIOREDOXIN-REDUCT-NADPH-RXN)
   enzyme: thioredoxin-disulfide reductase, encoded by GDPS-53391, GDPS-48918, GDPS-48653
   follows step 2
2. a reduced thioredoxin + an oxidized electron carrier => an oxidized thioredoxin + a reduced two electron carrier (THIOREDOXIN-RXN)
   no enzyme is linked to this step in the database

Genes (3): GDPS-53391, GDPS-48918, GDPS-48653

Identifier: THIOREDOX-PWY
Pathway class: Reductant Biosynthesis
Evidence in the reference record: experimental

Summary (from the reference record of this pathway):
General background: Thioredoxins are ubiquitous small proteins, i.e. thiol:disulfide oxidoreductases, which contain a reactive disulfide bridge. Therefore reduced thioredoxins have the ability to regulate a vast number of physiological functions by reducing disulfide bridges on target proteins. The so oxidized thiredoxins are then reduced back by thioredoxin reductases; the cyclic process referred to as thioredoxin system [PMID 15012197]. Thioredoxins are found in different cellular components such as cytosol (TRXh), mitochondria and chloroplasts (TRXm, f, x and y). Those thioredoxins are reduced by different electron donor systems; the chloroplastic thioredoxins using ferredoxin and the cytosolic/mitochondrial thioredoxins NADPH as electron source [PMID 15642341]. About the pathway: Two genes (NTRA, NTRB) encoding cytosolic and mitochondrial isoforms of thioredoxin disulfide reductase have been identified and partially characterized in Arabidopsis thaliana [PMID 8308900]. Using knock-out mutants of Arabidopsis the two genes have been shown to both express two splice variants each, encoding for cytosolic and mitochondrial isoforms. The results indicate that NTRA codes mainly for the cytosolic isoform and NTRB represents the major mitochondrial form [PMID 8308900] [PMID 15642341]. Recently a third isoform NTRC has been identified in rice which counterpart in Arabidopsis thaliana appears to be involved in plant protection against oxidative stress [PMID 15292215].
